Butanoate metabolism in Loktanella vestfoldensis SMR4r
Subsystem of AGORA2 Loktanella vestfoldensis SMR4r, a genome-scale metabolic model of Loktanella vestfoldensis SMR4r, version 2.01. It holds 9 reactions and 12 genes.
Reactions are grouped by the subsystem they have in other AGORA2 strains.

1. acyl-CoA dehydrogenase (hexanoyl-CoA) (ACOAD2), EC 1.3.8.1
   H+ + trans-Hex-2-enoyl-CoA + NADH <-> Hexanoyl-CoA (n-C6:0CoA) + NAD+  (cytoplasm)
   Genes: LOKVESSMR4R_RS19350

2. (R)-3-Hydroxybutanoate:NAD+ oxidoreductase (BDH), EC 1.1.1.30
   (R)-3-hydroxybutyrate + NAD+ <-> Acetoacetate + H+ + NADH  (cytoplasm)
   Genes: LOKVESSMR4R_RS07395 or LOKVESSMR4R_RS09090

3. Hydroxymethylglutaryl-CoA lyase (HMGL), EC 4.1.3.4
   Hydroxymethylglutaryl-CoA -> Acetoacetate + Acetyl-CoA  (cytoplasm)
   Genes: LOKVESSMR4R_RS08995

4. malate decarboxylating oxidoreductase (decarboxylating) (MALDDH), EC 1.1.1.83
   D-Malate + NAD+ -> CO2 + NADH + Pyruvate  (cytoplasm)
   Genes: LOKVESSMR4R_RS09245 and LOKVESSMR4R_RS09245

5. acetoacetyl-CoA reductase reversible (PHPB2i)
   Acetoacetyl-CoA + H+ + NADPH -> (S)-3-hydroxybutanoyl-CoA(4-) + NADP+  (cytoplasm)
   Genes: LOKVESSMR4R_RS01025

6. (S)-3-Hydroxybutanoyl-coa[c] 3-epimerase (3HBCOAE), EC 5.1.2.3
   (S)-3-hydroxybutanoyl-CoA(4-) <-> (R)-3-hydroxybutanoyl-CoA(4-)  (cytoplasm)
   Genes: LOKVESSMR4R_RS19365 or LOKVESSMR4R_RS02505

7. succinate-semialdehyde dehydrogenase (NADP), reversible (SSALyr), EC 1.2.1.16
   H2O + NADP+ + Succinic semialdehyde <-> 2 H+ + NADPH + Succinate  (cytoplasm)
   Genes: LOKVESSMR4R_RS16165

8. acyl-CoA dehydrogenase (butanoyl-CoA) (ACOAD1), EC 1.3.8.1
   crotonoyl-CoA(4-) + H+ + NADH <-> Butanoyl-CoA + NAD+  (cytoplasm)
   Genes: LOKVESSMR4R_RS19350 or LOKVESSMR4R_RS11275 or LOKVESSMR4R_RS11380

9. acyl-CoA dehydrogenase (butanoyl-CoA) (ACOAD1fi)
   Butanoyl-CoA + FAD -> crotonoyl-CoA(4-) + FADH2  (cytoplasm)
   Genes: LOKVESSMR4R_RS09020

Genes: LOKVESSMR4R_RS19365, LOKVESSMR4R_RS02505, LOKVESSMR4R_RS19350, LOKVESSMR4R_RS11275, LOKVESSMR4R_RS11380, LOKVESSMR4R_RS09020, LOKVESSMR4R_RS07395, LOKVESSMR4R_RS09090, LOKVESSMR4R_RS08995, LOKVESSMR4R_RS09245, LOKVESSMR4R_RS01025, LOKVESSMR4R_RS16165